Protein modification > glycosylation > N-linked glycosylation > DPMS dolichol-phosphate-mannose synthase complex
Olea europaea, MapMan bin assignment (PLAZA 5.0)

Identifier: 18.1.1.2
Parent bin: Protein modification > glycosylation > N-linked glycosylation
Child terms with annotated genes: Protein modification > glycosylation > N-linked glycosylation > DPMS dolichol-phosphate-mannose synthase complex > catalytic component DPMS1 (2); Protein modification > glycosylation > N-linked glycosylation > DPMS dolichol-phosphate-mannose synthase complex > membrane-anchor component DPMS3 (1)

Protein modification > glycosylation > N-linked glycosylation > DPMS dolichol-phosphate-mannose synthase complex > catalytic component DPMS1 (2):
- Oeu007480.1
- Oeu000693.1

Protein modification > glycosylation > N-linked glycosylation > DPMS dolichol-phosphate-mannose synthase complex > membrane-anchor component DPMS3 (1):
- Oeu051534.1
